Pathway: Folate transport and metabolism - Eumetopias jubatus (Steller sea lion)
KEGG pathway eju04981
Organism: Eumetopias jubatus (Steller sea lion) (Eukaryotes > Animals > Mammals > Carnivora)
Derived from the reference map by orthology, which does not show that the pathway is active here.
Class: Organismal Systems > Digestive system

Genes:
- DHFR (114217628): dihydrofolate reductase isoform X1 [K00287; EC 1.5.1.3]
- MTHFD1 (114218032): C-1-tetrahydrofolate synthase, cytoplasmic isoform X1 [K00288; EC 1.5.1.5, 3.5.4.9, 6.3.4.3]
- BHMT (114217614): betaine--homocysteine S-methyltransferase 1 isoform X1 [K00544; EC 2.1.1.5]
- BHMT2 (114217594): LOW QUALITY PROTEIN: S-methylmethionine--homocysteine S-methyltransferase BHMT2 [K00547; EC 2.1.1.10]
- MTR (114210276): methionine synthase isoform X1 [K00548; EC 2.1.1.13]
- TYMS (114201688): thymidylate synthase [K00560; EC 2.1.1.45]
- SHMT1 (114198195): serine hydroxymethyltransferase, cytosolic [K00600; EC 2.1.2.1]
- SHMT2 (114215070): serine hydroxymethyltransferase, mitochondrial [K00600; EC 2.1.2.1]
- FPGS (114212703): folylpolyglutamate synthase, mitochondrial [K01930; EC 6.3.2.17]
- MTHFS (114201252): 5-formyltetrahydrofolate cyclo-ligase isoform X1 [K01934; EC 6.3.3.2]
- SLCO1B3 (114200906): solute carrier organic anion transporter family member 1B3 [K05043]
- ABCC1 (114219840): multidrug resistance-associated protein 1 [K05665; EC 7.6.2.3]
- ABCC2 (114205371): canalicular multispecific organic anion transporter 1 [K05666]
- ABCC3 (114199477): canalicular multispecific organic anion transporter 2 [K05667]
- ABCC5 (114207129): ATP-binding cassette, subfamily C (CFTR/MRP), member 5 [K05668]
- ABCC4 (114215868): multidrug resistance-associated protein 4 [K05673]
- ABCG2 (114220089): ATP-binding cassette sub-family G member 2 [K05681]
- SLC22A6 (114220449): MFS transporter, OCT family, solute carrier family 22 (organic anion transporter), member 6 [K08203]
- SLC22A8 (114220505): solute carrier family 22 member 8 [K08205]
- FOLR1 (114218687): folate receptor alpha-like [K13649]
- 114218688: LOW QUALITY PROTEIN: folate receptor gamma-like [K13649]
- FOLR2 (114218777): folate receptor beta [K13649]
- SLCO2B1 (114218760): solute carrier organic anion transporter family, member 2B [K14352]
- FOLH1 (114199711): putative N-acetylated-alpha-linked acidic dipeptidase isoform X1 [K14592; EC 3.4.17.21]
- SLC19A1 (114226381): solute carrier family 19 (folate transporter), member 1 [K14609]
- SLC46A1 (114213825): MFS transporter, PCFT/HCP family, solute carrier family 46 (folate transporter), member 1 [K14613]
- MTHFR (114213206): methylenetetrahydrofolate reductase isoform X1 [K25004; EC 1.5.1.53]
